Organism: Chenopodium quinoa
Source: MapMan bin assignment (MapMan store resource 546)

Component (3):
aur62012697-ra, aur62016444-ra, aur62021966-ra

Component (2):
aur62011835-ra, aur62024677-ra

Component (3):
aur62026991-ra, aur62012468-ra, aur62030831-ra

MapMan bin: Protein homeostasis > protein quality control > ER Quality Control (ERQC) machinery > BiP chaperone system > ERdj3B-BiP-SDF2 chaperone complex
Identifier: 19.1.1.2.1
Parent bin: Protein homeostasis > protein quality control > ER Quality Control (ERQC) machinery > BiP chaperone system
Child terms with annotated genes: Protein homeostasis > protein quality control > ER Quality Control (ERQC) machinery > BiP chaperone system > ERdj3B-BiP-SDF2 chaperone complex > chaperone component BiP (3); Protein homeostasis > protein quality control > ER Quality Control (ERQC) machinery > BiP chaperone system > ERdj3B-BiP-SDF2 chaperone complex > co-chaperone component ERdj3b (2); Protein homeostasis > protein quality control > ER Quality Control (ERQC) machinery > BiP chaperone system > ERdj3B-BiP-SDF2 chaperone complex > component SDF2 (3)
